Phytoene biosynthesis in Aquiluna borgnonia

Class: Carotenoid biosynthesis. Proteins placed by automatic annotation (unreviewed entries).

Other members. Genes: HRU87_05220 (A0A7D4UDI1)
